TRNA-queuosine biosynthesis in Halomonas urmiana

Class: tRNA modification. Proteins placed by automatic annotation (unreviewed entries).

Member: preQ1 synthase (EC 1.7.1.13). Genes: queF (FEI13_17250, A0A5R8M938)
  7-aminomethyl-7-carbaguanine + 2 NADP(+) = 7-cyano-7-carbaguanine + 2 NADPH + 3 H(+) [RHEA:13409]
Member: tRNA-guanosine(34) preQ1 transglycosylase (EC 2.4.2.29). Genes: tgt (FEI13_12095, A0A5R8MFJ9)
  7-aminomethyl-7-carbaguanine + guanosine(34) in tRNA = 7-aminomethyl-7-carbaguanosine(34) in tRNA + guanine [RHEA:24104]
Member: S-adenosylmethionine:tRNA ribosyltransferase-isomerase (EC 2.4.99.17). Genes: queA (FEI13_12100, A0A5R8MFU9)
  7-aminomethyl-7-carbaguanosine(34) in tRNA + S-adenosyl-L-methionine = epoxyqueuosine(34) in tRNA + adenine + L-methionine + 2 H(+) [RHEA:32155]
Member: epoxyqueuosine reductase (EC 1.17.99.6). Genes: queG (FEI13_14345, A0A5R8MFZ2)
  epoxyqueuosine(34) in tRNA + AH2 = queuosine(34) in tRNA + A + H2O [RHEA:32159]
